One subsystem of EMBL GEMs Williamwhitmania taraxaci A7P 90m, a genome-scale metabolic model of Williamwhitmania taraxaci A7P 90m: 13 reactions and 9 genes.
The model file names no subsystems; reactions are grouped by the subsystem or pathway that their identifiers have in BiGG, VMH, KEGG or MetaCyc, so a group may be only a fragment of its pathway.

reaction | equation | compartment | EC | gene rule | PMID
Acetylornithine transaminase | N2-Acetyl-L-ornithine + 2-Oxoglutarate <-> N-Acetyl-L-glutamate 5-semialdehyde + L-Glutamate | cytosol | 2.6.1.11 | WP_092440993.1 | -
Aminopeptidase (pro-gly) | H2O + L-Prolinylglycine -> Glycine + L-Proline | cytosol | - | WP_092441083.1 | -
Proline dehydrogenase | FAD + L-Proline -> 1-Pyrroline-5-carboxylate + FADH2 + H+ | cytosol | 1.5.99.8 | WP_092440161.1 | -
1-pyrroline-5-carboxylate dehydrogenase | 1-Pyrroline-5-carboxylate + 2 H2O + NAD+ -> L-Glutamate + H+ + NADH | cytosol | 1.5.1.12 | WP_092439015.1 | -
Arginine decarboxylase | L-Arginine + H+ -> Agmatine + CO2 | cytosol | 4.1.1.19 | WP_092438268.1 | -
Agmatinase | Agmatine + H2O -> Putrescine + Urea | cytosol | 3.5.3.11 | - | -
Putrescine Transaminase | 2-Oxoglutarate + Putrescine -> 4-Aminobutanal + L-Glutamate | cytosol | 2.6.1.82 | WP_092440993.1 | -
Aminobutyraldehyde dehydrogenase | 4-Aminobutanal + H2O + NAD+ -> 4-Aminobutanoate + 2 H+ + NADH | cytosol | 1.2.1.3 | WP_092435943.1 | -
Carbamoyl-phosphate synthase (glutamine-hydrolysing) | 2 ATP + L-Glutamine + H2O + Bicarbonate -> 2 ADP + Carbamoyl phosphate + L-Glutamate + 2 H+ + Phosphate | cytosol | 6.3.5.5 | WP_092437473.1 or (WP_092437471.1 and WP_092437473.1) | -
Ornithine carbamoyltransferase | Carbamoyl phosphate + Ornithine <-> L-Citrulline + H+ + Phosphate | cytosol | 2.1.3.3 | WP_092436235.1 | -
Gamma-hydroxybutyrate dehydrogenase (NADH) | H+ + NADH + Succinic semialdehyde <-> Gamma-hydroxybutyrate + NAD+ | cytosol | 1.1.1.61 | - | -
Ornithine transaminase | 2-Oxoglutarate + Ornithine -> L-Glutamate + L-Glutamate 5-semialdehyde | cytosol | 2.6.1.13 | WP_092440993.1 | -
L-glutamate 5-semialdehyde dehydratase (spontaneous) | L-Glutamate 5-semialdehyde -> 1-Pyrroline-5-carboxylate + H+ + H2O | cytosol | - | none (spontaneous) | -

Subsystem: Arginine and proline metabolism